UMP biosynthesis via de novo pathway in Fusarium euwallaceae

Class: Pyrimidine metabolism. Proteins placed by automatic annotation (unreviewed entries).

Sub-pathway: (S)-dihydroorotate from bicarbonate
Step 2 of 3: aspartate carbamoyltransferase (EC 2.1.3.2); carbamoyl-phosphate synthase (glutamine-hydrolyzing) (EC 6.3.5.5); carbamoyl-phosphate synthase (ammonia) (EC 6.3.4.16); glutaminase (EC 3.5.1.2). Genes: BHE90_002619 (A0A430M4N6)
  carbamoyl phosphate + L-aspartate = N-carbamoyl-L-aspartate + phosphate + H(+) [RHEA:20013]
  hydrogencarbonate + L-glutamine + 2 ATP + H2O = carbamoyl phosphate + L-glutamate + 2 ADP + phosphate + 2 H(+) [RHEA:18633]
  hydrogencarbonate + NH4(+) + 2 ATP = carbamoyl phosphate + 2 ADP + phosphate + 2 H(+) [RHEA:18029]
  L-glutamine + H2O = L-glutamate + NH4(+) [RHEA:15889]

Sub-pathway: UMP from orotate
Step 1 of 2: orotate phosphoribosyltransferase (EC 2.4.2.10). Genes: BHE90_004306 (A0A430LZQ3)
  orotidine 5'-phosphate + diphosphate = orotate + 5-phospho-alpha-D-ribose 1-diphosphate [RHEA:10380]

Not placed at a step:
Member: dihydroorotate oxidase (fumarate) (EC 1.3.98.1). Genes: BHE90_001436 (A0A430M7U4)
  (S)-dihydroorotate + fumarate = orotate + succinate [RHEA:30059]
Other members. Genes: BHE90_007245 (A0A430LRD2), BHE90_006162 (A0A430LUD4)
